Glycerophospholipid metabolism in Roseibium album

Class: Membrane lipid metabolism. Proteins placed by automatic annotation (unreviewed entries).

Member: glycerol-3-phosphate dehydrogenase [NAD(P)(+)] (EC 1.1.1.94); glycerol-3-phosphate dehydrogenase (NAD(+)) (EC 1.1.1.8). Genes: gpsA (LA5096_00829, A0A0M7AAE4)
  sn-glycerol 3-phosphate + NAD(+) = dihydroxyacetone phosphate + NADH + H(+) [RHEA:11092]
  sn-glycerol 3-phosphate + NADP(+) = dihydroxyacetone phosphate + NADPH + H(+) [RHEA:11096]
